# Monoterpenoid biosynthesis - Salvia splendens (scarlet sage)
KEGG pathway sspl00902
Organism: Salvia splendens (scarlet sage) (Eukaryotes > Plants > Eudicots > Mint family)
Projected from a reference pathway through KEGG orthologs, so not all of it need apply to this organism.
Class: Metabolism > Metabolism of terpenoids and polyketides

[Reactions]
  Geranyl diphosphate => Myrcene. Geranyl diphosphate <=> Myrcene + Diphosphate (R02009, EC 4.2.3.15). Catalysed by (-)-camphene/tricyclene/(4S)-limonene/myrcene synthase: 121755010.
  (6E)-8-Hydroxygeraniol => (6E)-8-Oxogeranial. (6E)-8-Hydroxygeraniol + 2 NADP+ <=> (6E)-8-Oxogeranial + 2 NADPH + 2 H+ (R08499, EC 1.1.1.324). Catalysed by 8-hydroxygeraniol dehydrogenase: 121760094, 121767408, 121768607, 121770429, 121770797, 121772668, 121781933, 121783176, 121783317, 121784594, 121784595, 121784596, 121784598, 121785111, 121785252, 121785270, 121785512, 121785680, 121787553, 121787593.
  Geranyl diphosphate => (S)-Limonene. Geranyl diphosphate <=> (S)-Limonene + Diphosphate (R02013, EC 4.2.3.16). Catalysed by (-)-camphene/tricyclene/(4S)-limonene/myrcene synthase: 121755010.
  (-)-Menthone => (+)-Neomenthol. (+)-Neomenthol + NADP+ <=> (-)-Menthone + NADPH + H+ (R02548, EC 1.1.1.208). Catalysed by (+)-neomenthol dehydrogenase: 121750567, 121762038, 121762039, 121762040, 121764654, 121764655, 121794551, 121794705, 121795199, 121795200, 121796498, 121796801.
  Geranyl diphosphate => (-)-Camphene. Geranyl diphosphate <=> (-)-Camphene + Diphosphate (R09972, EC 4.2.3.117). Catalysed by (-)-camphene/tricyclene/(4S)-limonene/myrcene synthase: 121755010.
  Geranyl diphosphate => Geranyl phosphate. Geranyl diphosphate + H2O <=> Geranyl phosphate + Orthophosphate (R11551, EC 3.6.1.68). Catalysed by geranyl diphosphate phosphohydrolase: 121767850, 121770971.
